One subsystem of EMBL GEMs Zooshikella ganghwensis DSM 15267, a genome-scale metabolic model of Zooshikella ganghwensis DSM 15267: 12 reactions and 15 genes.
The model file names no subsystems; reactions are grouped by the subsystem or pathway that their identifiers have in BiGG, VMH, KEGG or MetaCyc, so a group may be only a fragment of its pathway.

1. Oxoglutarate dehydrogenase (dihydrolipoamide S-succinyltransferase), EC 2.3.1.61
   CoA + S Succinyldihydrolipoamide => Succinyl-CoA + Dihydrolipoamide  (cytosol)
   Genes: WP_027708731.1

2. Succinyl-CoA synthetase (ADP-forming), EC 6.2.1.5
   ATP + CoA + Succinate <=> ADP + Phosphate + Succinyl-CoA  (cytosol)
   Genes: WP_027708728.1 and WP_027708729.1

3. Fumarate reductase, EC 1.3.99.1
   2-Demethylmenaquinol 8 + Fumarate => 2-Demethylmenaquinone 8 + Succinate  (cytosol)

4. Fumarase, EC 4.2.1.2
   Fumarate + H2O <=> L-Malate  (cytosol)
   Genes: WP_027708091.1 or WP_038291673.1

5. Succinate dehydrogenase, EC 1.3.5.1
   FADH2 + Fumarate => FAD + Succinate  (cytosol)
   Genes: WP_027708733.1 and WP_027708734.1 and WP_027708735.1 and WP_027708736.1

6. Aconitase, EC 4.2.1.3
   Citrate <=> Isocitrate  (cytosol)
   Genes: WP_027709647.1

7. Aconitase (half-reaction B, Isocitrate hydro-lyase), EC 4.2.1.3
   Cis-Aconitate + H2O <=> Isocitrate  (cytosol)
   Genes: WP_027709647.1

8. Isocitrate dehydrogenase (NADP), EC 1.1.1.42
   Isocitrate + NADP+ <=> 2-Oxoglutarate + CO2 + NADPH  (cytosol)
   Genes: WP_027706829.1

9. 2-Oxogluterate dehydrogenase, EC 2.3.1.61
   2-Oxoglutarate + CoA + NAD+ => CO2 + NADH + Succinyl-CoA  (cytosol)
   Genes: WP_027708730.1 and WP_027708731.1 and WP_027708732.1

10. Aconitase (half-reaction A, Citrate hydro-lyase), EC 4.2.1.3
   Citrate <=> Cis-Aconitate + H2O  (cytosol)
   Genes: WP_027709647.1

11. Citrate lyase, EC 4.1.3.6
   Citrate => Acetate + Oxaloacetate  (cytosol)
   Genes: WP_027709614.1

12. Citrate synthase, EC 2.3.3.3
   Acetyl-CoA + H2O + Oxaloacetate => Citrate + CoA + H+  (cytosol)
   Genes: WP_027708737.1

Subsystem: Citric Acid Cycle